Tetrahydrofolate biosynthesis in Paenibacillus pasadenensis

Class: Cofactor biosynthesis. Proteins placed by automatic annotation (unreviewed entries).

Sub-pathway: 2-amino-4-hydroxy-6-hydroxymethyl-7,8-dihydropteridine diphosphate from 7,8-dihydroneopterin triphosphate
Step 3 of 4: dihydroneopterin aldolase (EC 4.1.2.25). Genes: B8V81_2035 (A0A2N5MZU2)
  7,8-dihydroneopterin = 6-hydroxymethyl-7,8-dihydropterin + glycolaldehyde [RHEA:10540]
Step 4 of 4: 2-amino-4-hydroxy-6-hydroxymethyldihydropteridine diphosphokinase (EC 2.7.6.3). Genes: B8V81_2036 (A0A2N5MZU3)
  6-hydroxymethyl-7,8-dihydropterin + ATP = (7,8-dihydropterin-6-yl)methyl diphosphate + AMP + H(+) [RHEA:11412]

Sub-pathway: 7,8-dihydrofolate from 2-amino-4-hydroxy-6-hydroxymethyl-7,8-dihydropteridine diphosphate and 4-aminobenzoate
Step 1 of 2: dihydropteroate synthase (EC 2.5.1.15). Genes: B8V81_2034 (A0A2N5MZU0)
  (7,8-dihydropterin-6-yl)methyl diphosphate + 4-aminobenzoate = 7,8-dihydropteroate + diphosphate [RHEA:19949]

Sub-pathway: 5,6,7,8-tetrahydrofolate from 7,8-dihydrofolate
Step 1 of 1: dihydrofolate reductase (EC 1.5.1.3). Genes: B8V81_4298 (A0A2N5N682)
  (6S)-5,6,7,8-tetrahydrofolate + NADP(+) = 7,8-dihydrofolate + NADPH + H(+) [RHEA:15009]
